Protoporphyrin-IX biosynthesis in Nocardioides exalbidus

Class: Porphyrin-containing compound metabolism. Proteins placed by automatic annotation (unreviewed entries).

Sub-pathway: 5-aminolevulinate from L-glutamyl-tRNA(Glu)
Step 1 of 2: glutamyl-tRNA reductase (EC 1.2.1.70). Genes: hemA (SAMN04489844_2070, A0A1H4RIT9)
  (S)-4-amino-5-oxopentanoate + tRNA(Glu) + NADP(+) = L-glutamyl-tRNA(Glu) + NADPH + H(+) [RHEA:12344]
Step 2 of 2: glutamate-1-semialdehyde 2,1-aminomutase (EC 5.4.3.8). Genes: hemL (SAMN04489844_2075, A0A1H4RK26)
  (S)-4-amino-5-oxopentanoate = 5-aminolevulinate [RHEA:14265]

Sub-pathway: coproporphyrinogen-III from 5-aminolevulinate
Step 1 of 4: porphobilinogen synthase (EC 4.2.1.24). Genes: SAMN04489844_2073 (A0A1H4RJI9)
  2 5-aminolevulinate = porphobilinogen + 2 H2O + H(+) [RHEA:24064]
Step 4 of 4: uroporphyrinogen decarboxylase (EC 4.1.1.37). Genes: hemE (SAMN04489844_0587, A0A1H4KHN2)
  uroporphyrinogen III + 4 H(+) = coproporphyrinogen III + 4 CO2 [RHEA:19865]
